Organism: Rosa multiflora
Source: RmultifloraCyc enzyme list, placed on PMN pathways by enzyme name (computationally predicted pathway/genome database)

Steps:
1. glycerone phosphate + NADH + H+ => sn-glycerol 3-phosphate + NAD+ (EC 1.1.1.8)
   enzyme: Glycerol-3-phosphate dehydrogenase, encoded by RMU_SC0005725.1_G000012
   enzyme: glycerol 3-phosphate dehydrogenase, encoded by RMU_SC0000555.1_G000014, RMU_SC0020387.1_G000001, RMU_SC0001543.1_G000006, RMU_SC0030753.1_G000001, RMU_SC0001755.1_G000006, RMU_SC0031421.1_G000001, RMU_SC0032499.1_G000002, RMU_SC0035319.1_G000002, RMU_SC0039763.1_G000002, RMU_SC0002538.1_G000016, RMU_SC0003503.1_G000006
   follows step 2
2. an electron-transfer quinone + sn-glycerol 3-phosphate [in] => an electron-transfer quinol + glycerone phosphate [in] (EC 1.1.5.3; location: inner membrane (sensu Gram-negative Bacteria))
   no enzyme is linked to this step in the database

Genes (12): RMU_SC0005725.1_G000012, RMU_SC0000555.1_G000014, RMU_SC0020387.1_G000001, RMU_SC0001543.1_G000006, RMU_SC0030753.1_G000001, RMU_SC0001755.1_G000006, RMU_SC0031421.1_G000001, RMU_SC0032499.1_G000002, RMU_SC0035319.1_G000002, RMU_SC0039763.1_G000002, RMU_SC0002538.1_G000016, RMU_SC0003503.1_G000006

The pathway described above is: glycerol-3-phosphate shuttle

Identifier: PWY-6118
Synonyms: G3P shuttle; glycerol-3-P shuttle
Pathway class: Other
Linked pathways: glycerone phosphate -> glycolysis I (from glucose 6-phosphate)
Evidence in the reference record: computational, experimental
References: PMID 2719977

Summary (from the reference record of this pathway):
The rates of oxidation and reduction of NAD and NADH must be balanced for the continuation of both catabolism and anabolism. NADH, produced in the cytosol during glycolysis, need to be oxidized to NAD+. The net NADH oxidation process in the cell occurs primarily via mitochondrial respiration. However, NADH cannot traverse the inner mitochondrial membrane [PMID 16661409]. Therefore, cytosolic reducing equivalents must be transferred to the mitochondria through metabolite shuttles that operate between the two compartments. One such shuttle is the glycerol-3-phosphate shuttle (G3P shuttle). This shuttle involves the combined actions of a cytoplasmic glycerol-3-phosphate dehydrogenase (NAD+) (EC 1.1.1.8) and a FAD-dependent mitochondrial glycerol-3-phosphate dehydrogenase (EC 1.1.5.3). The cytosolic enzyme consumes NADH during the conversion of dihydroxyacetone phosphate to sn-glycerol-3-phosphate, which can pass through the permeable mitochondrial outer membrane. sn-glycerol-3-phosphate is then reoxidized to dihydroxyacetone phosphate at the outer surface of the inner mitochondrial membrane by the mitochondrial FAD-dependent enzyme, which donates the electrons to the mitochondrial quinone pool. The dihydroxyacetone phosphate is subsequently channeled back to the cytosol. The shuttle operates in yeast, animals and plants [PMID 16415206].
